Organism: Rathayibacter toxicus. Proteins placed by automatic annotation (unreviewed entries).

Member: cytochrome-c oxidase (EC 7.1.1.9). Genes: VT73_09345 (A0A0U1PRN1)
  4 Fe(II)-[cytochrome c] + O2 + 8 H(+)(in) = 4 Fe(III)-[cytochrome c] + 2 H2O + 4 H(+)(out) [RHEA:11436]

Pathway: oxidative phosphorylation (energy metabolism) in Rathayibacter toxicus.
